Ribosome 50S subunit in Phreatobacter cathodiphilus S-12

Genome GCF_003008515.1 (Alphaproteobacteria); 33 of 33 orthologous groups present.

- RplA, Ribosomal protein L1 (COG0081): C6569_RS06075 (WP_106748000.1, 230 aa)
- RplB, Ribosomal protein L2 (COG0090): C6569_RS06145 (WP_106748012.1, 277 aa)
- RplC, Ribosomal protein L3 (COG0087): C6569_RS06130 (WP_106748009.1, 240 aa)
- RplD, Ribosomal protein L4 (COG0088): C6569_RS06135 (WP_106748010.1, 206 aa)
- RplE, Ribosomal protein L5 (COG0094): C6569_RS06190 (WP_106748021.1, 185 aa)
- RplF, Ribosomal protein L6P/L9E (COG0097): C6569_RS06205 (WP_106748024.1, 177 aa)
- RplI, Ribosomal protein L9 (COG0359): C6569_RS05265 (WP_106747848.1, 182 aa)
- RplJ, Ribosomal protein L10 (COG0244): C6569_RS06080 (WP_106748001.1, 172 aa)
- RplK, Ribosomal protein L11 (COG0080): C6569_RS06070 (WP_106747999.1, 142 aa)
- RplL, Ribosomal protein L7/L12 (COG0222): C6569_RS06085 (WP_106748002.1, 125 aa)
- RplM, Ribosomal protein L13 (COG0102): C6569_RS09410 (WP_106748598.1, 153 aa)
- RplN, Ribosomal protein L14 (COG0093): C6569_RS06180 (WP_106748019.1, 122 aa)
- RplO, Ribosomal protein L15 (COG0200): C6569_RS06225 (WP_106748028.1, 158 aa)
- RplP, Ribosomal protein L16/L10AE (COG0197): C6569_RS06165 (WP_106748016.1, 137 aa)
- RplQ, Ribosomal protein L17 (COG0203): C6569_RS06255 (WP_106748034.1, 139 aa)
- RplR, Ribosomal protein L18 (COG0256): C6569_RS06210 (WP_106748025.1, 120 aa)
- RplS, Ribosomal protein L19 (COG0335): C6569_RS21230 (WP_106750730.1, 124 aa)
- RplT, Ribosomal protein L20 (COG0292): C6569_RS14480 (WP_106749513.1, 121 aa)
- RplU, Ribosomal protein L21 (COG0261): C6569_RS17945 (WP_106750166.1, 221 aa)
- RplV, Ribosomal protein L22 (COG0091): C6569_RS06155 (WP_106748014.1, 127 aa)
- RplW, Ribosomal protein L23 (COG0089): C6569_RS06140 (WP_106748011.1, 99 aa)
- RplX, Ribosomal protein L24 (COG0198): C6569_RS06185 (WP_106748020.1, 105 aa)
- RplY, Ribosomal protein L25 (general stress protein Ctc) (COG1825): C6569_RS11650 (WP_106749008.1, 206 aa)
- RpmA, Ribosomal protein L27 (COG0211): C6569_RS17940 (WP_106750165.1, 89 aa)
- RpmB, Ribosomal protein L28 (COG0227): C6569_RS17015 (WP_106749993.1, 96 aa)
- RpmC, Ribosomal protein L29 (COG0255): C6569_RS06170 (WP_106748017.1, 65 aa)
- RpmD, Ribosomal protein L30/L7E (COG1841): C6569_RS06220 (WP_106748027.1, 60 aa)
- RpmE, Ribosomal protein L31 (COG0254): C6569_RS00415 (WP_106746996.1, 76 aa)
- RpmF, Ribosomal protein L32 (COG0333): C6569_RS19980 (WP_106750512.1, 63 aa)
- RpmG, Ribosomal protein L33 (COG0267): C6569_RS07420 (WP_106748247.1, 55 aa)
- RpmH, Ribosomal protein L34 (COG0230): C6569_RS15555 (WP_038305233.1, 44 aa)
- RpmI, Ribosomal protein L35 (COG0291): C6569_RS14485 (WP_106749514.1, 66 aa)
- RpmJ, Ribosomal protein L36 (COG0257): C6569_RS12105 (WP_106749089.1, 41 aa)
